Protoporphyrin-IX biosynthesis in Panstrongylus megistus

Class: Porphyrin-containing compound metabolism. Proteins placed by automatic annotation (unreviewed entries).

Sub-pathway: 5-aminolevulinate from glycine
Step 1 of 1: 5-aminolevulinate synthase (EC 2.3.1.37). Genes: A0A069DZ71
  succinyl-CoA + glycine + H(+) = 5-aminolevulinate + CO2 + CoA [RHEA:12921]

Sub-pathway: coproporphyrinogen-III from 5-aminolevulinate
Step 1 of 4: porphobilinogen synthase (EC 4.2.1.24). Genes: A0A069DYN0
  2 5-aminolevulinate = porphobilinogen + 2 H2O + H(+) [RHEA:24064]
Step 3 of 4: uroporphyrinogen-III synthase (EC 4.2.1.75). Genes: A0A069DQ32
  hydroxymethylbilane = uroporphyrinogen III + H2O [RHEA:18965]
Step 4 of 4: uroporphyrinogen decarboxylase (EC 4.1.1.37). Genes: A0A069DT79
  uroporphyrinogen III + 4 H(+) = coproporphyrinogen III + 4 CO2 [RHEA:19865]

Sub-pathway: protoporphyrin-IX from protoporphyrinogen-IX
Step 1 of 1: protoporphyrinogen oxidase (EC 1.3.3.4). Genes: A0A069DTX3
  protoporphyrinogen IX + 3 O2 = protoporphyrin IX + 3 H2O2 [RHEA:25576]
